Organism: Quercus lobata. Proteins placed by automatic annotation (unreviewed entries).

Sub-pathway: (S)-malate from isocitrate
Step 1 of 2: isocitrate lyase (EC 4.1.3.1). Genes: LOC115957859 (A0A7N2MB98), QL08p033580 (A0A7N2R946)
  D-threo-isocitrate = glyoxylate + succinate [RHEA:13245]
Step 2 of 2: malate synthase (EC 2.3.3.9). Genes: LOC115963840 (A0A7N2MME9), QL10p004544 (A0A7N2MMZ0)
  glyoxylate + acetyl-CoA + H2O = (S)-malate + CoA + H(+) [RHEA:18181]

Pathway: glyoxylate cycle (carbohydrate metabolism) in Quercus lobata.
